Menaquinone biosynthesis in Methylacidiphilum caldifontis

Class: Quinol/quinone metabolism. Proteins placed by automatic annotation (unreviewed entries).

Sub-pathway: menaquinol from 1,4-dihydroxy-2-naphthoate
Step 2 of 2: demethylmenaquinone methyltransferase (EC 2.1.1.163). Genes: menG (A7Q10_04295, A0A4Y8PH86)
  a 2-demethylmenaquinol + S-adenosyl-L-methionine = a menaquinol + S-adenosyl-L-homocysteine + H(+) [RHEA:42640]

Not placed at a step:
Member: aminodeoxyfutalosine synthase (EC 2.5.1.120). Genes: mqnE (A7Q10_09145, A0A4Y8PA48)
  3-[(1-carboxyvinyl)-oxy]benzoate + S-adenosyl-L-methionine + H2O = 6-amino-6-deoxyfutalosine + hydrogencarbonate + L-methionine + H(+) [RHEA:33075]
Member: cyclic dehypoxanthinyl futalosine synthase (EC 1.21.98.1). Genes: mqnC (A7Q10_09210, A0A4Y8PB10)
  dehypoxanthine futalosine + S-adenosyl-L-methionine = cyclic dehypoxanthinylfutalosinate + 5'-deoxyadenosine + L-methionine + H(+) [RHEA:33083]
Member: 5,8-dihydroxy-2-naphthoate synthase (EC 4.1.99.29). Genes: mqnD (A7Q10_07980, A0A4Y8PC64)
  cyclic dehypoxanthinylfutalosinate = 1,4-dihydroxy-6-naphthoate + dihydroxyacetone [RHEA:33087]
Member: chorismate dehydratase (EC 4.2.1.151). Genes: mqnA (A7Q10_09215, A0A4Y8PA39)
  chorismate = 3-[(1-carboxyvinyl)-oxy]benzoate + H2O [RHEA:40051]
